Organism: Mobiluncus holmesii ATCC 35242. Proteins placed by automatic annotation (unreviewed entries).

Member: UDP-glucose 4-epimerase (EC 5.1.3.2). Genes: galE (HMPREF0576_1646, E6M5W4)
  UDP-alpha-D-glucose = UDP-alpha-D-galactose [RHEA:22168]
Other members. Genes: galT (HMPREF0576_1400, E6M510)

Pathway: galactose metabolism (carbohydrate metabolism) in Mobiluncus holmesii ATCC 35242.
